Pathway: Aminobenzoate degradation - Vibrio parahaemolyticus UCM-V493
KEGG pathway vph00627
Organism: Vibrio parahaemolyticus UCM-V493 (Prokaryotes > Bacteria > other Gammaproteobacteria > Vibrio)
Derived from the reference map by orthology, which does not show that the pathway is active here.
Class: Metabolism > Xenobiotics biodegradation and metabolism

Reactions:
  Benzoyl phosphate => Benzoate. Benzoyl phosphate + H2O <=> Benzoate + Orthophosphate (R01421, EC 3.6.1.7). Catalysed by acylphosphatase: VPUCM_1703.
  Phenol => 4-Hydroxybenzoate. 4-Hydroxybenzoate <=> Phenol + CO2 (R01238, EC 4.1.1.61). Catalysed by flavin prenyltransferase: VPUCM_0338.
